Pyrimidine degradation in Glycocaulis alkaliphilus 6B-8

Genome GCF_004000605.1 (Alphaproteobacteria); 4 of 7 orthologous groups present.

- PncA, Ureidoacrylate amidohydrolase (COG1335; EC 3.5.1.110): X907_RS03730 (WP_233352509.1, 230 aa)
  (1) (Z)-3-ureidoacrylate + H2O + H(+) = (Z)-3-aminoacrylate + NH4(+) + CO2. (2) (Z)-2-methylureidoacrylate + H2O + H(+) = (Z)-2-methylaminoacrylate + NH4(+) + CO2
- RidA, Enamine deaminase RidA (COG0251; EC 3.5.99.10): X907_RS11685 (WP_127568204.1, 153 aa)
  (1) 2-iminobutanoate + H2O = 2-oxobutanoate + NH4(+). (2) 2-iminopropanoate + H2O = pyruvate + NH4(+)
- NfnB, Malonic semialdehyde reductase (COG0778; EC 1.1.1.298): X907_RS00930 (WP_127565194.1, 208 aa), X907_RS05050 (WP_127565928.1, 210 aa), X907_RS06185 (WP_127566276.1, 223 aa)
  3-hydroxypropanoate + NADP(+) = 3-oxopropanoate + NADPH + H(+)
- RutF, NADH-flavin reductase (COG1853; EC 1.5.1.42): X907_RS08295 (WP_127566976.1, 156 aa)
  FMNH2 + NAD(+) = FMN + NADH + 2 H(+)
Not found in this genome: SsuD (COG2141), YdfG (COG4221), UraA (COG2233)
